A KEGG organism pathway
Organism: Thermococcus eurythermalis (Prokaryotes > Archaea > Methanobacteriota > Thermococcus)
Genes are placed on KEGG's reference pathway by orthology. The organism may not use every step.

[Reactions]
* L-Selenocysteine => L-Alanine + Hydrogen selenide. L-Selenocysteine + Reduced acceptor <=> Hydrogen selenide + L-Alanine + Acceptor (R03599, EC 4.4.1.16). Catalysed by cysteine desulfurase / selenocysteine lyase: TEU_06070.
* L-Selenocysteine => L-Selenocystathionine. O-Phosphorylhomoserine + L-Selenocysteine <=> L-Selenocystathionine + Orthophosphate (R04944, EC 2.5.1.48). Catalysed by cystathionine gamma-synthase: TEU_05560.
* Selenohomocysteine => L-Selenomethionine. Selenohomocysteine + 5-Methyltetrahydropteroyltri-L-glutamate <=> L-Selenomethionine + Tetrahydropteroyltri-L-glutamate (R09365, EC 2.1.1.14). Catalysed by 5-methyltetrahydropteroyltriglutamate--homocysteine methyltransferase: TEU_05570, TEU_05575.
* L-Selenomethionine => Selenomethionyl-tRNA(Met). ATP + L-Selenomethionine + tRNA(Met) <=> AMP + Diphosphate + Selenomethionyl-tRNA(Met) (R04773, EC 6.1.1.10). Catalysed by methionyl-tRNA synthetase: TEU_09470.
* L-Selenocysteine => L-Selenocystathionine. O-Succinyl-L-homoserine + L-Selenocysteine <=> L-Selenocystathionine + Succinate (R04946, EC 2.5.1.48). Catalysed by cystathionine gamma-synthase: TEU_05560.
* Selenite => Hydrogen selenide. Hydrogen selenide + 3 NADP+ + 3 H2O <=> Selenite + 3 NADPH + 5 H+ (R03596, EC 1.8.1.9). Catalysed by thioredoxin reductase (NADPH): TEU_02050, TEU_07830.
* Methylselenic acid => Methaneselenol. 2 NADPH + 2 H+ + Methylselenic acid <=> 2 NADP+ + 2 H2O + Methaneselenol (R09372, EC 1.8.1.9). Catalysed by thioredoxin reductase (NADPH): TEU_02050, TEU_07830.

The pathway described above: Selenocompound metabolism - Thermococcus eurythermalis
KEGG pathway teu00450
Class: Metabolism > Metabolism of other amino acids
